Pathway: Porphyrin metabolism - Drosophila sechellia
KEGG pathway dse00860
Organism: Drosophila sechellia (Eukaryotes > Animals > Insects > Diptera)
Derived from the reference map by orthology, which does not show that the pathway is active here.
Class: Metabolism > Metabolism of cofactors and vitamins

Porphyrins are a group of chemical compounds with the backbone ring structure consisting of four linked pyrrole units. Metal complexes of porphyrins, as well as those of corrinoids with the one-carbon shorter ring structure, play important biological roles. They include iron-containing heme, magnesium-containing chlorophyll, nickel-containing coenzyme F430 and cobalt-containing cobamide (such as vitamin B12 coenzyme) as shown in this map.

Heme biosynthesis, animals and fungi, glycine => heme (module M00868, complete in this genome)
Step 1: Glycine => 5-Aminolevulinate. Succinyl-CoA + Glycine <=> 5-Aminolevulinate + CoA + CO2 (R00830, EC 2.3.1.37). Catalysed by 5-aminolevulinate synthase: Alas (6615819).
Step 2: 5-Aminolevulinate => Porphobilinogen. 2 5-Aminolevulinate <=> Porphobilinogen + 2 H2O (R00036, EC 4.2.1.24). Catalysed by porphobilinogen synthase: Pbgs (6605421).
Step 3: Porphobilinogen => Hydroxymethylbilane. 4 Porphobilinogen + H2O <=> Hydroxymethylbilane + 4 Ammonia (R00084, EC 2.5.1.61). Catalysed by hydroxymethylbilane synthase: Hmbs (6610307).
Step 4: Hydroxymethylbilane => Uroporphyrinogen III. Hydroxymethylbilane <=> Uroporphyrinogen III + H2O (R03165, EC 4.2.1.75). Catalysed by uroporphyrinogen-III synthase: Uros2 (6606212), Uros1 (6619736).
Step 5: Uroporphyrinogen III => Coproporphyrinogen III. Uroporphyrinogen III <=> Coproporphyrinogen III + 4 CO2 (R03197, EC 4.1.1.37). Catalysed by uroporphyrinogen decarboxylase: Urod (6608372).
Step 6: Coproporphyrinogen III => Protoporphyrinogen IX. Coproporphyrinogen III + Oxygen <=> Protoporphyrinogen IX + 2 CO2 + 2 H2O (R03220, EC 1.3.3.3). Catalysed by coproporphyrinogen III oxidase: Coprox (6611477).
Step 7: Protoporphyrinogen IX => Protoporphyrin. Protoporphyrinogen IX + 3 Oxygen <=> Protoporphyrin + 3 Hydrogen peroxide (R03222, EC 1.3.3.4). Catalysed by protoporphyrinogen/coproporphyrinogen III oxidase: Ppox (6607784).
Step 8: Protoporphyrin => Heme. Protoporphyrin + Fe2+ <=> Heme + 2 H+ (R00310, EC 4.98.1.1). Catalysed by protoporphyrin/coproporphyrin ferrochelatase: FeCH (6619538).

Heme biosynthesis, bacteria, glutamyl-tRNA => coproporphyrin III => heme (module M00926, partly present)
Step 1: L-Glutamyl-tRNA(Glu) => (S)-4-Amino-5-oxopentanoate. Reaction R04109. No gene is listed for this step.
Step 2: (S)-4-Amino-5-oxopentanoate => 5-Aminolevulinate. Reaction R02272. No gene is listed for this step.
Step 3: 5-Aminolevulinate => Porphobilinogen. Reaction R00036 (Pbgs), as in step 2 of module M00868.
Step 4: Porphobilinogen => Hydroxymethylbilane. Reaction R00084 (Hmbs), as in step 3 of module M00868.
Step 5: Hydroxymethylbilane => Uroporphyrinogen III. Reaction R03165 (Uros2, Uros1), as in step 4 of module M00868.
Step 6: Uroporphyrinogen III => Coproporphyrinogen III. Reaction R03197 (Urod), as in step 5 of module M00868.
Step 7: Coproporphyrinogen III => Coproporphyrin III. Coproporphyrinogen III + 3 Oxygen <=> Coproporphyrin III + 3 Hydrogen peroxide (R04178, EC 1.3.3.15). Catalysed by protoporphyrinogen/coproporphyrinogen III oxidase: Ppox.
Step 8: Coproporphyrin III => Fe-coproporphyrin III. Fe-coproporphyrin III + 2 H+ <=> Coproporphyrin III + Fe2+ (R11329, EC 4.99.1.9). Catalysed by protoporphyrin/coproporphyrin ferrochelatase: FeCH.
Step 9: Fe-coproporphyrin III => Heme. Reaction R11522. No gene is listed for this step.

Further reactions
L-Glutamate => L-Glutamyl-tRNA(Glu). tRNA(Glu) + L-Glutamate + ATP <=> L-Glutamyl-tRNA(Glu) + Diphosphate + AMP (R05578, EC 6.1.1.17). Catalysed by glutamyl-tRNA synthetase: GluRS-m (6605961); bifunctional glutamyl/prolyl-tRNA synthetase: GluProRS (6607654).
Uroporphyrinogen I => Coproporphyrinogen I. Uroporphyrinogen I <=> Coproporphyrinogen I + 4 CO2 (R04972, EC 4.1.1.37). Catalysed by uroporphyrinogen decarboxylase: Urod.
Heme <=> Biliverdin + Fe2+. Heme + 3 [Reduced NADPH---hemoprotein reductase] + 3 Oxygen <=> Biliverdin + CO + Fe2+ + 3 [Oxidized NADPH---hemoprotein reductase] + 3 H2O (R00311, EC 1.14.14.18). Catalysed by heme oxygenase 2: Ho (6606790).
Fe2+ => Fe3+. Oxygen + 4 Fe2+ + 4 H+ <=> 4 Fe3+ + 2 H2O (R00078, EC 1.16.3.1). Catalysed by ferritin heavy chain: Fer1HCH (6612856); frataxin: fh (6619771).
Biliverdin => Bilirubin. Bilirubin + NAD+ <=> Biliverdin + NADH + H+ (R02391, EC 1.3.1.24). Catalysed by biliverdin reductase / flavin reductase: 6607040.
Bilirubin => Bilirubin beta-diglucuronide. 2 UDP-glucuronate + Bilirubin <=> 2 UDP + Bilirubin beta-diglucuronide (R02389, EC 2.4.1.17). Catalysed by glucuronosyltransferase: Ugt303A1 (6606870), Ugt35A1 (6606873), Ugt35E2 (6606875), Ugt35C1 (6606886), Ugt37C1 (6609502), Ugt307A1 (6611498), Ugt35D1 (6612980), Ugt36A1 (6613263), Ugt49B2 (6614348), Ugt37C2 (6614428), Ugt37D1 (6614430), Ugt301D1 (6614556), Ugt36F1 (6614592), Ugt49B1 (6615332), Ugt49C1 (6615333), Ugt317A1 (6615559), Ugt37A1 (6618128), Ugt316A1 (6618381).
Bilirubin beta-diglucuronide => D-Urobilinogen. Bilirubin beta-diglucuronide + 2 H2O + 3 Reduced acceptor <=> D-Urobilinogen + 2 D-Glucuronate + 3 Acceptor (R04979, EC 3.2.1.31). Catalysed by beta-glucuronidase: 6609892, betaGlu (6619528).
Biliverdin => Bilirubin. Bilirubin + NADP+ <=> Biliverdin + NADPH + H+ (R02393, EC 1.3.1.24). Catalysed by biliverdin reductase / flavin reductase: 6607040.
Heme => Cytochrome c. Cytochrome c <=> Apocytochrome c + Heme (R02480, EC 4.4.1.17). Catalysed by cytochrome c heme-lyase: Cchl (6607369).
Heme => Heme O. Heme + H2O + trans,trans-Farnesyl diphosphate <=> Heme O + Diphosphate (R07411, EC 2.5.1.141). Catalysed by heme o synthase: Cox10 (116803576).
Heme O => Heme A. Heme O + H2O + 2 Acceptor <=> Heme A + 2 Reduced acceptor (R07412, EC 1.17.99.9). Catalysed by heme a synthase: 6615813.

Other genes on the map
Fer3HCH (6618624): ferritin heavy chain

Modules complete in this genome
Heme biosynthesis, animals and fungi, glycine => heme (M00868)
